Organism: Petrotoga sibirica. Proteins placed by automatic annotation (unreviewed entries).

Member: tRNA (guanine(46)-N(7))-methyltransferase (EC 2.1.1.33). Genes: trmB (C8D74_10891, A0A4R8ES32)
  guanosine(46) in tRNA + S-adenosyl-L-methionine = N(7)-methylguanosine(46) in tRNA + S-adenosyl-L-homocysteine [RHEA:42708]

Pathway: N(7)-methylguanine-tRNA biosynthesis (trna modification) in Petrotoga sibirica.
